Carbohydrate-active enzymes of one genome, by CAZy family (locus or protein name [GenBank protein]).
Glycoside Hydrolases (GH) in 133 proteins; GlycosylTransferases (GT) in 52 proteins; Polysaccharide Lyases (PL) in 15 proteins; Carbohydrate Esterases (CE) in 19 proteins; Auxiliary Activitys (AA) in 1 proteins; Carbohydrate-Binding Modules (CBM) in 49 proteins

GH1 (8): PTQ21_23075 [WDQ31271.1]; PTQ21_28735 [WDQ32319.1]; PTQ21_24720 [WDQ31569.1]; PTQ21_09530 [WDQ34456.1]; PTQ21_24770 (AscB) [WDQ31578.1]; PTQ21_29595 [WDQ35987.1]; PTQ21_00865 [WDQ32933.1]; PTQ21_28730 [WDQ32318.1]
GH2 (3): PTQ21_15805 [WDQ35593.1]; PTQ21_03370 [WDQ33384.1]; PTQ21_16210 [WDQ30004.1]
GH2+CBM6+CBM6 (1): PTQ21_09960 [WDQ34536.1]
GH3 (7): PTQ21_14485 (BglX) [WDQ35361.1]; PTQ21_07045 (NagZ) [WDQ33995.1]; PTQ21_06350 [WDQ33903.1]; PTQ21_15990 [WDQ35629.1]; PTQ21_31160 [WDQ32758.1]; PTQ21_06405 [WDQ33913.1]; PTQ21_26210 (NagZ) [WDQ31848.1]
GH3+CBM6 (1): PTQ21_03055 [WDQ33324.1]
GH4 (3): PTQ21_10370 [WDQ34615.1]; PTQ21_08210 [WDQ34211.1]; PTQ21_06495 [WDQ33930.1]
GH5+CBM46 (1): PTQ21_04325 [WDQ33551.1]
GH5+CBM92 (1): PTQ21_03020 [WDQ33317.1]
GH6+CBM3 (1): PTQ21_10350 [WDQ34612.1]
GH8 (1): PTQ21_08205 [WDQ34210.1]
GH9+CBM3+CBM3 (1): PTQ21_11010 [WDQ35751.1]
GH10 (1): PTQ21_04525 [WDQ33588.1]
GH13 (2): PTQ21_03320 [WDQ33374.1]; PTQ21_00800 [WDQ32921.1]
GH13+CBM20 (1): PTQ21_09925 [WDQ34529.1]
GH16 (1): PTQ21_22200 [WDQ35901.1]
GH18 (3): PTQ21_20160 [WDQ30738.1]; PTQ21_00415 [WDQ32850.1]; PTQ21_11095 [WDQ34754.1]
GH18+CBM12 (1): PTQ21_04080 [WDQ33506.1]
GH18+CBM92 (1): PTQ21_02510 [WDQ33221.1]
GH20+GH3 (1): PTQ21_28445 (NagZ) [WDQ32262.1]
GH23 (2): PTQ21_14975 [WDQ35453.1]; PTQ21_27525 [WDQ32091.1]
GH25 (1): PTQ21_11430 [WDQ34815.1]
GH26 (1): PTQ21_13760 [WDQ35229.1]
GH27 (1): PTQ21_15635 [WDQ35561.1]
GH28 (1): PTQ21_07290 [WDQ34040.1]
GH29 (5): PTQ21_11080 [WDQ34751.1]; PTQ21_06365 (fragment) [WDQ35705.1]; PTQ21_06380 [WDQ33908.1]; PTQ21_19390 [WDQ30595.1]; PTQ21_23570 [WDQ31363.1]
GH30+CBM13 (1): PTQ21_28930 [WDQ32356.1]
GH31 (1): PTQ21_15980 (YicI) [WDQ35627.1]
GH32 (2): PTQ21_01060 [WDQ32966.1]; PTQ21_03205 [WDQ33352.1]
GH36 (3): PTQ21_11940 [WDQ34908.1]; PTQ21_15675 [WDQ35569.1]; PTQ21_15695 [WDQ35573.1]
GH38 (6): PTQ21_20315 [WDQ30767.1]; PTQ21_06410 [WDQ33914.1]; PTQ21_29365 [WDQ32438.1]; PTQ21_31140 [WDQ32754.1]; PTQ21_31155 [WDQ32757.1]; PTQ21_20465 [WDQ30797.1]
GH42 (2): PTQ21_02740 [WDQ33265.1]; PTQ21_15935 [WDQ35618.1]
GH43 (5): PTQ21_11150 [WDQ34762.1]; PTQ21_11125 [WDQ35753.1]; PTQ21_13835 [WDQ35794.1]; PTQ21_11145 [WDQ35754.1]; PTQ21_28940 (fragment) [WDQ32358.1]
GH43+CBM13 (1): PTQ21_03810 [WDQ33458.1]
GH43+CBM32+CBM42 (1): PTQ21_04575 [WDQ35682.1]
GH43+CBM91 (2): PTQ21_29515 [WDQ32467.1]; PTQ21_22820 [WDQ31223.1]
GH46 (1): PTQ21_25180 [WDQ31654.1]
GH48+CBM3 (1): PTQ21_11015 [WDQ34739.1]
GH51 (3): PTQ21_11030 [WDQ34742.1]; PTQ21_05745 [WDQ33803.1]; PTQ21_20090 [WDQ35876.1]
GH53 (2): PTQ21_15930 [WDQ35617.1]; PTQ21_31275 [WDQ36010.1]
GH63 (1): PTQ21_03340 [WDQ33378.1]
GH65 (1): PTQ21_00830 [WDQ32926.1]
GH67 (1): PTQ21_21395 [WDQ30971.1]
GH74 (1): PTQ21_06800 [WDQ35709.1]
GH74+CBM3 (1): PTQ21_16180 [WDQ35828.1]
GH78 (1): PTQ21_21580 [WDQ31004.1]
GH85 (1): PTQ21_31190 [WDQ32762.1]
GH88 (4): PTQ21_07090 [WDQ34003.1]; PTQ21_00190 [WDQ32823.1]; PTQ21_06275 [WDQ33891.1]; PTQ21_21530 [WDQ30995.1]
GH94 (2): PTQ21_14490 [WDQ35362.1]; PTQ21_02790 [WDQ33273.1]
GH95 (4): PTQ21_15680 [WDQ35570.1]; PTQ21_00870 [WDQ32934.1]; PTQ21_15670 [WDQ35568.1]; PTQ21_15720 [WDQ35578.1]
GH105 (5): PTQ21_06540 [WDQ33939.1]; PTQ21_04095 [WDQ33509.1]; PTQ21_29725 [WDQ32507.1]; PTQ21_09190 [WDQ34396.1]; PTQ21_30640 [WDQ32661.1]
GH106 (1): PTQ21_30650 [WDQ32663.1]
GH109 (1): PTQ21_09280 [WDQ34412.1]
GH110 (1): PTQ21_15665 [WDQ35567.1]
GH112 (2): PTQ21_23450 (GnpA) [WDQ31342.1]; PTQ21_09195 (GnpA) [WDQ34397.1]
GH113 (1): PTQ21_03735 [WDQ33444.1]
GH123 (1): PTQ21_23575 [WDQ31364.1]
GH125 (2): PTQ21_10810 [WDQ34699.1]; PTQ21_31150 [WDQ32756.1]
GH126 (1): PTQ21_04155 [WDQ33520.1]
GH130 (2): PTQ21_03740 [WDQ33445.1]; PTQ21_03765 [WDQ33449.1]
GH146 (1): PTQ21_09850 [WDQ34514.1]
GH171 (1): PTQ21_07040 [WDQ33994.1]
GHnc+GHnc (1): PTQ21_20470 [WDQ30798.1]
GT1 (1): PTQ21_06245 [WDQ33885.1]
GT2 (21): PTQ21_03530 [WDQ33410.1]; PTQ21_30975 [WDQ32722.1]; PTQ21_30985 [WDQ32724.1]; PTQ21_30980 [WDQ32723.1]; PTQ21_03535 [WDQ33411.1]; PTQ21_04835 [WDQ33643.1]; PTQ21_03510 [WDQ33406.1]; PTQ21_02210 [WDQ33165.1]; PTQ21_00720 [WDQ32908.1]; PTQ21_26445 [WDQ31894.1]; PTQ21_03525 [WDQ33409.1]; PTQ21_04140 [WDQ33517.1]; PTQ21_13340 [WDQ35154.1]; PTQ21_09480 [WDQ34450.1]; PTQ21_14050 [WDQ35281.1]; PTQ21_12855 [WDQ35064.1]; PTQ21_30960 [WDQ32719.1]; PTQ21_30765 [WDQ32684.1]; PTQ21_02560 [WDQ33230.1]; PTQ21_30760 [WDQ32683.1]; PTQ21_04830 [WDQ33642.1]
GT4 (14): PTQ21_30750 [WDQ32681.1]; PTQ21_03515 [WDQ33407.1]; PTQ21_15590 [WDQ35553.1]; PTQ21_29680 [WDQ32499.1]; PTQ21_30735 [WDQ32678.1]; PTQ21_11565 (fragment) [WDQ34841.1]; PTQ21_30790 [WDQ32689.1]; PTQ21_13585 [WDQ35198.1]; PTQ21_25355 (BshA) [WDQ31688.1]; PTQ21_11575 [WDQ34843.1]; PTQ21_03715 [WDQ33442.1]; PTQ21_11580 [WDQ34844.1]; PTQ21_11585 [WDQ34845.1]; PTQ21_11590 [WDQ34846.1]
GT26 (2): PTQ21_02345 [WDQ33190.1]; PTQ21_06750 [WDQ33959.1]
GT28 (4): PTQ21_27355 (MurG) [WDQ32058.1]; PTQ21_07515 [WDQ34083.1]; PTQ21_11490 [WDQ34827.1]; PTQ21_14040 [WDQ35279.1]
GT51 (4): PTQ21_26725 [WDQ31947.1]; PTQ21_05725 [WDQ33799.1]; PTQ21_12760 [WDQ35050.1]; PTQ21_24485 [WDQ31525.1]
GT119 (4): PTQ21_27360 (SpovE) [WDQ32059.1]; PTQ21_02515 [WDQ33222.1]; PTQ21_26680 (FtsW) [WDQ31938.1]; PTQ21_02520 [WDQ33223.1]
GTnc+GT2 (1): PTQ21_00715 [WDQ32907.1]
PL1 (2): PTQ21_03775 [WDQ33451.1]; PTQ21_28655 [WDQ35979.1]
PL3 (1): PTQ21_09655 [WDQ34477.1]
PL4 (1): PTQ21_04670 [WDQ33614.1]
PL9 (2): PTQ21_28575 [WDQ32288.1]; PTQ21_26370 [WDQ31880.1]
PL10 (1): PTQ21_15625 (PelA) [WDQ35560.1]
PL11 (3): PTQ21_13800 [WDQ35236.1]; PTQ21_07760 [WDQ34126.1]; PTQ21_10355 [WDQ35746.1]
PL15 (1): PTQ21_10455 [WDQ34630.1]
PL33 (1): PTQ21_07080 [WDQ34001.1]
CE2 (1): PTQ21_04610 [WDQ33602.1]
CE4 (9): PTQ21_24030 [WDQ31448.1]; PTQ21_16750 [WDQ30105.1]; PTQ21_29925 [WDQ32545.1]; PTQ21_14630 (PdaA) [WDQ35389.1]; PTQ21_25675 [WDQ31748.1]; PTQ21_08740 [WDQ34314.1]; PTQ21_01505 (PdaB) [WDQ33034.1]; PTQ21_15840 [WDQ35599.1]; PTQ21_28395 [WDQ32252.1]
CE8 (1): PTQ21_04090 [WDQ33508.1]
CE9 (3): PTQ21_25190 (NagA) [WDQ31656.1]; PTQ21_30685 (NagA) [WDQ32669.1]; PTQ21_28450 [WDQ32263.1]
CE11 (1): PTQ21_10580 (LpxC) [WDQ34655.1]
CE12 (2): PTQ21_18145 [WDQ30368.1]; PTQ21_08620 [WDQ34291.1]
CE12+PL11 (1): PTQ21_03960 [WDQ33486.1]
CE14 (1): PTQ21_25360 (Bshb1) [WDQ31689.1]
AA10+CBM12 (1): PTQ21_09200 [WDQ34398.1]
CBM6+GH195 (1): PTQ21_20485 [WDQ30801.1]
CBM12+GH18 (1): PTQ21_04085 [WDQ33507.1]
CBM22+CBM22+GH10+CBM9 (1): PTQ21_09115 [WDQ34383.1]
CBM32 (1): PTQ21_21545 [WDQ30998.1]
CBM32+CBM32+GH87 (1): PTQ21_19875 [WDQ30685.1]
CBM32+GH53+CBM47 (1): PTQ21_25000 [WDQ31619.1]
CBM32+GH85 (1): PTQ21_29335 [WDQ32432.1]
CBM34+GH13 (2): PTQ21_09945 [WDQ34533.1]; PTQ21_07655 [WDQ34108.1]
CBM35+CBM35+CBM35+GH36 (1): PTQ21_15690 [WDQ35572.1]
CBM35+GH26+CBM3 (1): PTQ21_23545 [WDQ35919.1]
CBM42 (1): PTQ21_28935 [WDQ32357.1]
CBM48+GH13 (3): PTQ21_24070 (GlgB) [WDQ35926.1]; PTQ21_29705 (PulA) [WDQ32504.1]; PTQ21_29710 (PulA) [WDQ32505.1]
CBM50 (6): PTQ21_11320 [WDQ35757.1]; PTQ21_24355 [WDQ31508.1]; PTQ21_11385 [WDQ34806.1]; PTQ21_11225 [WDQ34775.1]; PTQ21_04960 [WDQ33666.1]; PTQ21_07585 [WDQ35718.1]
CBM50+CBM50 (2): PTQ21_30255 [WDQ32593.1]; PTQ21_15225 [WDQ35814.1]
CBM66+PL1 (1): PTQ21_09955 [WDQ34535.1]
CBM67+GH78 (1): PTQ21_24755 [WDQ31575.1]
CBM96+CBM32+PL44 (1): PTQ21_10465 [WDQ34632.1]
CBMnc (1): PTQ21_11085 [WDQ34752.1]

Name of this entry: Paenibacillus marchantiae BMpBG1.